Cbfa2t3
Organism: Mus musculus (translated from human by orthology)
Identifier: B7ZP57

Regulation collected from pathway and interaction resources:
Erbb4 (Receptor tyrosine-protein kinase erbB-4) inhibits Cbfa2t3 [SPIKE; PMID 16815842]
Myc (Myc proto-oncogene protein) inhibits Cbfa2t3 [SPIKE; PMID 17093053]
Signalling regulators without a cited paper, each activates Cbfa2t3: Prkaca [PhosphoNetworks, Wang]; Ret [Wang]
Egr1 (Early growth response protein 1) regulates transcription of Cbfa2t3 [PAZAR, ReMap, DoRothEA confidence B; PMID 20690147]
Gata1 (Erythroid transcription factor) induces transcription of Cbfa2t3 [ExTRI, NTNU.Curated; PMID 22443175]
Znf263 (Zinc finger protein 263) regulates transcription of Cbfa2t3 [PAZAR, ReMap, DoRothEA confidence B; PMID 19887448]
Binding partners, no direction known: Cbfa2t2 [HINT, HPRD, HuRI, SPIKE; PMID 27281218, 33961781, 12242670, 16713569]; Runx1t1 [HPRD, SPIKE; PMID 14703694, 16713569]; Zbtb47 [HINT, SPIKE; PMID 20116376]